Organism: Brassica napus
Source: MapMan bin assignment (PLAZA 5.0)

Genes assigned to this bin (4):
A05p44910, BNapus_Darmor_BZH_scaffold_113p00140, BNapus_Darmor_BZH_scaffold_97p00030, C09p75490

MapMan bin: Protein modification > targeting peptide maturation > mitochondrion > MPP mitochondrial signal peptidase heterodimer > subunit beta
Identifier: 18.11.2.2.2
Parent bin: Protein modification > targeting peptide maturation > mitochondrion > MPP mitochondrial signal peptidase heterodimer
